AGORA2 Pseudomonas nitroreducens HBP1: Glutathione metabolism
Organism: Pseudomonas nitroreducens HBP1
9 reactions and 19 genes.
Reactions are grouped by the subsystem they have in other AGORA2 strains.

- L-cysteinylglycine + H2O → L-cysteine + Glycine in the cytoplasm. Alanyl Aminopeptidase (Cys-Gly) (EC 3.4.11.1, 3.4.11.2, 3.4.11.23, 3.4.13.-, 3.4.13.18), encoded by g.214879.CDS.5798 or g.214879.CDS.871 or g.214879.CDS.1614 or g.214879.CDS.3247 or g.214879.CDS.3534. Rhea 28786; KEGG R00899; MetaNetX MNXR95828.
- ATP + L-cysteine + L-glutamate → ADP + gamma-L-Glutamyl-L-cysteine + H+ + phosphate in the cytoplasm. Gamma-Glutamylcysteine Synthetase (EC 6.3.2.2), encoded by g.214879.CDS.55. Rhea 13288; KEGG R00894; MetaNetX MNXR100074.
- ATP + gamma-L-Glutamyl-L-cysteine + Glycine → ADP + Reduced glutathione + H+ + phosphate in the cytoplasm. Glutathione Synthetase (EC 6.3.2.3), encoded by g.214879.CDS.5516. Rhea 13560; KEGG R00497; MetaNetX MNXR100450.
- 2 Reduced glutathione + Hydrogen peroxide → Oxidized glutathione + 2 H2O in the cytoplasm. Glutathione Peroxidase (EC 1.11.1.9), encoded by g.214879.CDS.3318 or g.214879.CDS.735 or g.214879.CDS.6416 or g.214879.CDS.6416 or g.214879.CDS.735 or g.214879.CDS.3318. MetaNetX MNXR2828.
- 2 Reduced glutathione + NADP+ ⇌ Oxidized glutathione + H+ + NADPH in the cytoplasm. glutathione disulfide reductase (EC 1.8.1.7), encoded by g.214879.CDS.6652. MetaNetX MNXR2826.
- 5-oxoprolinate + ATP + 2 H2O → ADP + L-glutamate + H+ + phosphate in the cytoplasm. 5-Oxoproline Amidohydrolase (ATP-Hydrolysing) (Ir) (EC 3.5.2.9), encoded by g.214879.CDS.6124 or g.214879.CDS.2680 or g.214879.CDS.4736 or g.214879.CDS.6047. MetaNetX MNXR33124.
- L-3-Cyanoalanine + L-glutamate + H+ ⇌ gamma-Glutamyl-beta-cyanoalanine + H2O in the cytoplasm. (5-Glutamyl)-peptide:amino-acid 5-glutamyltransferase (EC 2.3.2.2), encoded by g.214879.CDS.1696 or g.214879.CDS.6683 or g.214879.CDS.1063 or g.214879.CDS.6857. MetaNetX MNXR74185.
- L-3-Cyanoalanine + L-glutamate + 2 H+ → gamma-Glutamyl-3-aminopropiononitrile + CO2 + H2O in the cytoplasm. (5-Glutamyl)-peptide:amino-acid 5-glutamyltransferase (EC 2.3.2.2), encoded by g.214879.CDS.1696 or g.214879.CDS.6857 or g.214879.CDS.6683 or g.214879.CDS.1063. MetaNetX MNXR79647.
- L-cysteinylglycine + L-glutamate → Reduced glutathione + H2O in the cytoplasm. Gamma-glutamyltransferase (EC 2.3.2.2), encoded by g.214879.CDS.6683 or g.214879.CDS.1063 or g.214879.CDS.6857 or g.214879.CDS.1696. MetaNetX MNXR31648.

Genes: g.214879.CDS.1696, g.214879.CDS.6683, g.214879.CDS.1063, g.214879.CDS.6857, g.214879.CDS.5798, g.214879.CDS.871, g.214879.CDS.1614, g.214879.CDS.3247, g.214879.CDS.3534, g.214879.CDS.55, g.214879.CDS.3318, g.214879.CDS.735, g.214879.CDS.6416, g.214879.CDS.6652, g.214879.CDS.5516, g.214879.CDS.6124, g.214879.CDS.2680, g.214879.CDS.4736, g.214879.CDS.6047